A KEGG organism pathway
Organism: Halomicrobium sp. LC1Hm (Prokaryotes > Archaea > Methanobacteriota > Halomicrobium)
Derived from the reference map by orthology, which does not show that the pathway is active here.

Reaction sequence 1:
1) Pimeloyl-[acyl-carrier protein] => 8-Amino-7-oxononanoate. Pimeloyl-[acyl-carrier protein] + L-Alanine <=> 8-Amino-7-oxononanoate + Acyl-carrier protein + CO2 (R10124, EC 2.3.1.47). Catalysed by 8-amino-7-oxononanoate synthase: bioF (LC1Hm_1524).
2) New starting compound: Pimeloyl-CoA => 8-Amino-7-oxononanoate. Pimeloyl-CoA + L-Alanine <=> 8-Amino-7-oxononanoate + CoA + CO2 (R03210, EC 2.3.1.47). Catalysed by 8-amino-7-oxononanoate synthase: bioF.
3) 8-Amino-7-oxononanoate => 8-Amino-7-(carboxyamino)nonanoate. 8-Amino-7-oxononanoate + Protein lysine + CO2 <=> 8-Amino-7-(carboxyamino)nonanoate + [Protein]-(S)-2-amino-6-oxohexanoate (R12935, EC 2.6.1.121). Catalysed by 8-amino-7-oxononanoate carboxylating dehydrogenase: LC1Hm_1523.
4) 8-Amino-7-(carboxyamino)nonanoate => Dethiobiotin. 8-Amino-7-(carboxyamino)nonanoate + ATP <=> Dethiobiotin + ADP + Orthophosphate (R12934, EC 6.3.3.3). Catalysed by dethiobiotin synthetase: bioD (LC1Hm_1525).
5) Dethiobiotin => Biotin. Dethiobiotin + Sulfur donor + 2 S-Adenosyl-L-methionine + 2 e- + 2 H+ <=> Biotin + 2 L-Methionine + 2 5'-Deoxyadenosine (R01078, EC 2.8.1.6). Catalysed by biotin synthase: bioB (LC1Hm_1522).

Further reactions:
- 3-Ketoglutaryl-[acp] methyl ester => 3-Hydroxyglutaryl-[acp] methyl ester. 3-Ketoglutaryl-[acp] methyl ester + NADPH + H+ <=> 3-Hydroxyglutaryl-[acp] methyl ester + NADP+ (R10116, EC 1.1.1.100). Catalysed by 3-oxoacyl-[acyl-carrier protein] reductase: fabG2 (LC1Hm_0211), fabG3 (LC1Hm_0238), fabG8 (LC1Hm_1538), fabG (LC1Hm_0043).
- 3-Ketopimeloyl-[acp] methyl ester => 3-Hydroxypimeloyl-[acp] methyl ester. 3-Ketopimeloyl-[acp] methyl ester + NADPH + H+ <=> 3-Hydroxypimeloyl-[acp] methyl ester + NADP+ (R10120, EC 1.1.1.100). Catalysed by 3-oxoacyl-[acyl-carrier protein] reductase: fabG2, fabG3, fabG8, fabG.
- 7,8-Diaminononanoate => Dethiobiotin. ATP + 7,8-Diaminononanoate + CO2 <=> ADP + Orthophosphate + Dethiobiotin (R03182, EC 6.3.3.3). Catalysed by dethiobiotin synthetase: bioD.
- Biotin => Biotinyl-5'-AMP. ATP + Biotin <=> Diphosphate + Biotinyl-5'-AMP (R01074, EC 6.3.4.15). Catalysed by BirA family transcriptional regulator, biotin operon repressor / biotin---[acetyl-CoA-carboxylase] ligase: birA (LC1Hm_1917).
- Biotinyl-5'-AMP => Holo-[carboxylase]. Biotinyl-5'-AMP + Apo-[carboxylase] <=> AMP + Holo-[carboxylase] (R05145, EC 6.3.4.15). Catalysed by BirA family transcriptional regulator, biotin operon repressor / biotin---[acetyl-CoA-carboxylase] ligase: birA.

The pathway described above: Biotin metabolism - Halomicrobium sp. LC1Hm
KEGG pathway hall00780
Class: Metabolism > Metabolism of cofactors and vitamins

Biotin (vitamin H or vitamin B7) is the essential cofactor of biotin-dependent carboxylases, such as pyruvate carboxylase and acetyl-CoA carboxylase. Mammals cannot synthesize biotin, while in bacteria, fungi, and plants it is synthesized from pimelate thioester through different pathways. In E. coli and many organisms, pimelate thioester is derived from malonyl-ACP. The pathway starts with the methylation to malonyl-ACP methyl ester, followed by the fatty acid chain elongation cycle to form pimeloyl-ACP methyl ester, which is then demethylated to form pimeloyl-ACP. Pimeloyl-ACP is converted to biotin through the final four steps in the biotin bicyclic ring assembly, which are conserved among biotin-producing organisms. In B. subtilis, biotin is derived from pimeloyl-ACP formed by oxidative cleavage of long-chain acyl-ACPs. Some bacteria synthesize biotin from pimeloyl-CoA derived from pimelate. Biotin is covalently attached to biotin-dependent carboxylase by biotin protein ligase, also known as holocarboxylase synthase in mammals, to form an active holocarboxylase. After degradation of the biotinylated carboxylase into biocytin, it is further degraded by biotinidase to release free biotin, which is recycled in holocarboxylase synthesis. Biotin is catabolized by beta-oxidation of the valeric acid side chain or oxidation of sulfur in the heterocyclic ring.

Modules complete in this genome:
- Biotin biosynthesis, BioU pathway, pimeloyl-ACP/CoA => biotin (M00950)
